A KEGG organism pathway
Organism: Segatella bryantii (Prokaryotes > Bacteria > Bacteroidota > Segatella)
Genes are placed on KEGG's reference pathway by orthology. The organism may not use every step.

Reaction sequence 1
(1) Oxaloacetate + Acetyl-CoA <=> Citrate. Citrate + CoA <=> Acetyl-CoA + H2O + Oxaloacetate (R00351, EC 2.3.3.1, 2.3.3.5). Catalysed by citrate synthase: L6471_10165.
(2) Citrate <=> Isocitrate. Citrate <=> cis-Aconitate + H2O (R01325, EC 4.2.1.3). Catalysed by aconitate hydratase: L6471_10170. Then: Isocitrate <=> cis-Aconitate + H2O (R01900, EC 4.2.1.3). Catalysed by aconitate hydratase: L6471_10170. Alternatively: Citrate <=> Isocitrate (R01324, EC 4.2.1.3). Catalysed by aconitate hydratase: L6471_10170.
(3) Isocitrate => 2-Oxoglutarate. Isocitrate + NADP+ <=> Oxalosuccinate + NADPH + H+ (R01899, EC 1.1.1.42). Catalysed by isocitrate dehydrogenase: L6471_05615. Then: Oxalosuccinate <=> 2-Oxoglutarate + CO2 (R00268, EC 1.1.1.42). Catalysed by isocitrate dehydrogenase: L6471_05615. Alternatively: Isocitrate + NADP+ <=> 2-Oxoglutarate + CO2 + NADPH + H+ (R00267, EC 1.1.1.42). Catalysed by isocitrate dehydrogenase: L6471_05615.

Reaction sequence 2 (genes listed for only part of it)
(1) Acetyl-CoA + Oxaloacetate <=> Citrate. Reaction R00351 (L6471_10165), as in step 1 of reaction sequence 1.
(2) Citrate <=> Isocitrate. Reaction R01325 (L6471_10170), as in step 2 of reaction sequence 1. Then: Reaction R01900 (L6471_10170), as in step 2 of reaction sequence 1. Alternatively: Reaction R01324 (L6471_10170), as in step 2 of reaction sequence 1.
(3) Isocitrate => 2-Oxoglutarate. Reaction R01899 (L6471_05615), as in step 3 of reaction sequence 1. Then: Reaction R00268 (L6471_05615), as in step 3 of reaction sequence 1. Alternatively: Reaction R00267 (L6471_05615), as in step 3 of reaction sequence 1.
(4) 2-Oxoglutarate + Enzyme N6-(lipoyl)lysine => [Dihydrolipoyllysine-residue succinyltransferase] S-succinyldihydrolipoyllysine. Reaction R00621 then R03316 or R01700. No gene is listed for this step.
(5) [Dihydrolipoyllysine-residue succinyltransferase] S-succinyldihydrolipoyllysine <=> Succinyl-CoA + Enzyme N6-(dihydrolipoyl)lysine. Reaction R02570. No gene is listed for this step.
(6) Enzyme N6-(dihydrolipoyl)lysine <=> Enzyme N6-(lipoyl)lysine. Reaction R07618. No gene is listed for this step.
Alternative to steps 4-5: 2-Oxoglutarate <=> Succinyl-CoA. 2 Reduced ferredoxin + Succinyl-CoA + CO2 + 2 H+ <=> 2 Oxidized ferredoxin + 2-Oxoglutarate + CoA (R01197, EC 1.2.7.11, 1.2.7.3). Catalysed by 2-oxoglutarate/2-oxoacid ferredoxin oxidoreductase subunit alpha: L6471_01545; 2-oxoglutarate/2-oxoacid ferredoxin oxidoreductase subunit beta: L6471_01540; 2-oxoglutarate ferredoxin oxidoreductase subunit delta: L6471_01550; 2-oxoglutarate ferredoxin oxidoreductase subunit gamma: L6471_01535.
(7) Succinyl-CoA <=> Succinate. Reaction R00405 or R00432 or R00727 or R10343. No gene is listed for this step.
(8) Succinate <=> Fumarate. Quinone + Succinate <=> Hydroquinone + Fumarate (R02164, EC 1.3.5.1). Catalysed by succinate dehydrogenase flavoprotein subunit: L6471_14035; succinate dehydrogenase iron-sulfur subunit: L6471_14030; succinate dehydrogenase cytochrome b subunit: L6471_14040.
(9) Fumarate <=> (S)-Malate. (S)-Malate <=> Fumarate + H2O (R01082, EC 4.2.1.2). Catalysed by fumarate hydratase, class I: L6471_12385.
(10) (S)-Malate <=> Oxaloacetate. (S)-Malate + NAD+ <=> Oxaloacetate + NADH + H+ (R00342, EC 1.1.1.37). Catalysed by malate dehydrogenase: L6471_13115.

Further reactions
Pyruvate <=> Acetyl-CoA. 2 Reduced ferredoxin + Acetyl-CoA + CO2 + 2 H+ <=> 2 Oxidized ferredoxin + Pyruvate + CoA (R01196, EC 1.2.7.1, 1.2.7.11). Catalysed by 2-oxoglutarate/2-oxoacid ferredoxin oxidoreductase subunit alpha: L6471_01545; 2-oxoglutarate/2-oxoacid ferredoxin oxidoreductase subunit beta: L6471_01540; pyruvate-ferredoxin/flavodoxin oxidoreductase: nifJ (L6471_07685).
Oxaloacetate => Phosphoenolpyruvate. ATP + Oxaloacetate <=> ADP + Phosphoenolpyruvate + CO2 (R00341, EC 4.1.1.49). Catalysed by phosphoenolpyruvate carboxykinase (ATP): pckA (L6471_04535).
Pyruvate => Oxaloacetate. ATP + Pyruvate + HCO3- <=> ADP + Orthophosphate + Oxaloacetate (R00344, EC 6.4.1.1). Catalysed by pyruvate carboxylase subunit B: L6471_11050.

Compounds on the reference map, across all species
Pyruvate; Acetyl-CoA; 2-Oxoglutarate; Oxaloacetate; Succinate; Thiamin diphosphate; Phosphoenolpyruvate; Succinyl-CoA; Fumarate; (S)-Malate; Citrate; Isocitrate; cis-Aconitate; 2-(alpha-Hydroxyethyl)thiamine diphosphate; Oxalosuccinate; 3-Carboxy-1-hydroxypropyl-ThPP; Enzyme N6-(lipoyl)lysine; Enzyme N6-(dihydrolipoyl)lysine; [Dihydrolipoyllysine-residue succinyltransferase] S-succinyldihydrolipoyllysine; [Dihydrolipoyllysine-residue acetyltransferase] S-acetyldihydrolipoyllysine

This pathway is Citrate cycle (TCA cycle) - Segatella bryantii.
KEGG pathway pby00020
Class: Metabolism > Carbohydrate metabolism

The citrate cycle (TCA cycle, Krebs cycle) is an important aerobic pathway for the final steps of the oxidation of carbohydrates and fatty acids. The cycle starts with acetyl-CoA, the activated form of acetate, derived from glycolysis and pyruvate oxidation for carbohydrates and from beta oxidation of fatty acids. The two-carbon acetyl group in acetyl-CoA is transferred to the four-carbon compound of oxaloacetate to form the six-carbon compound of citrate. In a series of reactions two carbons in citrate are oxidized to CO2 and the reaction pathway supplies NADH for use in the oxidative phosphorylation and other metabolic processes. The pathway also supplies important precursor metabolites including 2-oxoglutarate. At the end of the cycle the remaining four-carbon part is transformed back to oxaloacetate. According to the genome sequence data, many organisms seem to lack genes for the full cycle, but contain genes for specific segments.

Modules complete in this genome
Citrate cycle, first carbon oxidation, oxaloacetate => 2-oxoglutarate (M00010)
Pyruvate oxidation, pyruvate => acetyl-CoA (M00307)

Related pathways
Glycolysis / Gluconeogenesis; Ascorbate and aldarate metabolism; Fatty acid biosynthesis; Oxidative phosphorylation; Arginine biosynthesis; Alanine, aspartate and glutamate metabolism; Valine, leucine and isoleucine degradation; Tyrosine metabolism; D-Amino acid metabolism; Glyoxylate and dicarboxylate metabolism
